Purine biosynthesis in Planktothrix agardhii No.976

Genome GCF_904830935.1 (Cyanobacteriota); 17 of 20 orthologous groups present.

- PurF, Glutamine phosphoribosylpyrophosphate amidotransferase (COG0034; EC 2.4.2.14): NMG88_RS12935 (WP_254034741.1, 492 aa)
  5-phospho-beta-D-ribosylamine + L-glutamate + diphosphate = 5-phospho-alpha-D-ribose 1-diphosphate + L-glutamine + H2O
- PurD, Phosphoribosylamine-glycine ligase (COG0151; EC 6.3.4.13): NMG88_RS19910 (WP_254034269.1, 423 aa)
  5-phospho-beta-D-ribosylamine + glycine + ATP = N(1)-(5-phospho-beta-D-ribosyl)glycinamide + ADP + phosphate + H(+)
- PurN, Folate-dependent phosphoribosylglycinamide formyltransferase (COG0299; EC 2.1.2.2): NMG88_RS11625 (WP_026788227.1, 217 aa)
  N(1)-(5-phospho-beta-D-ribosyl)glycinamide + (6R)-10-formyltetrahydrofolate = N(2)-formyl-N(1)-(5-phospho-beta-D-ribosyl)glycinamide + (6S)-5,6,7,8-tetrahydrofolate + H(+)
- PurU, Formyltetrahydrofolate hydrolase (COG0788; EC 3.5.1.10): NMG88_RS03045 (WP_042151738.1, 284 aa)
  (6R)-10-formyltetrahydrofolate + H2O = (6S)-5,6,7,8-tetrahydrofolate + formate + H(+)
- PurL1, Phosphoribosylformylglycinamidine (FGAM) synthase, synthetase domain (COG0046; EC 6.3.5.3): NMG88_RS12940 (WP_254035496.1, 803 aa)
  N(2)-formyl-N(1)-(5-phospho-beta-D-ribosyl)glycinamide + L-glutamine + ATP + H2O = 2-formamido-N(1)-(5-O-phospho-beta-D-ribosyl)acetamidine + L-glutamate + ADP + phosphate + H(+)
- PurL2, Phosphoribosylformylglycinamidine (FGAM) synthase, glutamine amidotransferase domain (COG0047; EC 6.3.5.3): NMG88_RS00575 (WP_254035000.1, 225 aa)
  N(2)-formyl-N(1)-(5-phospho-beta-D-ribosyl)glycinamide + L-glutamine + ATP + H2O = 2-formamido-N(1)-(5-O-phospho-beta-D-ribosyl)acetamidine + L-glutamate + ADP + phosphate + H(+)
- PurS, Phosphoribosylformylglycinamidine (FGAM) synthase, PurS subunit (COG1828; EC 6.3.5.3): NMG88_RS00580 (WP_254035001.1, 90 aa)
  N(2)-formyl-N(1)-(5-phospho-beta-D-ribosyl)glycinamide + L-glutamine + ATP + H2O = 2-formamido-N(1)-(5-O-phospho-beta-D-ribosyl)acetamidine + L-glutamate + ADP + phosphate + H(+)
- PurM, Phosphoribosylaminoimidazole (AIR) synthetase (COG0150; EC 6.3.3.1): NMG88_RS13475 (WP_042154732.1, 343 aa)
  2-formamido-N(1)-(5-O-phospho-beta-D-ribosyl)acetamidine + ATP = 5-amino-1-(5-phospho-beta-D-ribosyl)imidazole + ADP + phosphate + H(+)
- PurK, Phosphoribosylaminoimidazole carboxylase (NCAIR synthetase) (COG0026; EC 6.3.4.18): NMG88_RS12350 (WP_227358018.1, 393 aa)
  5-amino-1-(5-phospho-beta-D-ribosyl)imidazole + hydrogencarbonate + ATP = 5-carboxyamino-1-(5-phospho-D-ribosyl)imidazole + ADP + phosphate + 2 H(+)
- PurE, Phosphoribosylcarboxyaminoimidazole (NCAIR) mutase (COG0041; EC 5.4.99.18): NMG88_RS16800 (WP_254035821.1, 159 aa)
  5-carboxyamino-1-(5-phospho-D-ribosyl)imidazole + H(+) = 5-amino-1-(5-phospho-D-ribosyl)imidazole-4-carboxylate
- PurC, Phosphoribosylaminoimidazole-succinocarboxamide (SAICAR) synthase (COG0152; EC 6.3.2.6): NMG88_RS04235 (WP_254035136.1, 246 aa)
  5-amino-1-(5-phospho-D-ribosyl)imidazole-4-carboxylate + L-aspartate + ATP = (2S)-2-[5-amino-1-(5-phospho-beta-D-ribosyl)imidazole-4-carboxamido]succinate + ADP + phosphate + 2 H(+)
- PurB, Adenylosuccinate lyase (COG0015; EC 4.3.2.2): NMG88_RS09125 (WP_042155761.1, 431 aa)
  (1) N(6)-(1,2-dicarboxyethyl)-AMP = fumarate + AMP. (2) (2S)-2-[5-amino-1-(5-phospho-beta-D-ribosyl)imidazole-4-carboxamido]succinate = 5-amino-1-(5-phospho-beta-D-ribosyl)imidazole-4-carboxamide + fumarate
- PurH, Phosphoribosylaminoimidazolecarboxamide formyltransferase (AICAR transformylase) (COG0138; EC 2.1.2.3): NMG88_RS15585 (WP_254035588.1, 515 aa)
  (6R)-10-formyltetrahydrofolate + 5-amino-1-(5-phospho-beta-D-ribosyl)imidazole-4-carboxamide = 5-formamido-1-(5-phospho-D-ribosyl)imidazole-4-carboxamide + (6S)-5,6,7,8-tetrahydrofolate
- PurA, Adenylosuccinate synthase (COG0104; EC 6.3.4.4): NMG88_RS20830 (WP_254035771.1, 446 aa)
  IMP + L-aspartate + GTP = N(6)-(1,2-dicarboxyethyl)-AMP + GDP + phosphate + 2 H(+)
- GuaB, IMP dehydrogenase/GMP reductase (COG0516; EC 1.1.1.205): NMG88_RS18360 (WP_026785702.1, 387 aa)
  IMP + NAD(+) + H2O = XMP + NADH + H(+)
- GuaA1, GMP synthase, glutamine amidotransferase domain (COG0518; EC 6.3.5.2): NMG88_RS10365 (WP_042155444.1, 243 aa), NMG88_RS12825 (WP_254035492.1, 539 aa)
  XMP + L-glutamine + ATP + H2O = GMP + L-glutamate + AMP + diphosphate + 2 H(+)
- GuaA2, GMP synthase, PP-ATPase domain/subunit (COG0519; EC 6.3.5.2): NMG88_RS12825 (WP_254035492.1, 539 aa)
  XMP + L-glutamine + ATP + H2O = GMP + L-glutamate + AMP + diphosphate + 2 H(+)
Not found in this genome: PurT (COG0027), PurP (COG1759), PurO (COG3363)
